A KEGG organism pathway
Organism: Acetobacterium malicum subsp. dehalogenans (Prokaryotes > Bacteria > Clostridia > Acetobacterium)
Projected from a reference pathway through KEGG orthologs, so not all of it need apply to this organism.
Only part of this genome's gene assignments is listed here.

Reactions
* Glycine <=> L-Serine. 5,10-Methylenetetrahydrofolate + Glycine + H2O <=> Tetrahydrofolate + L-Serine (R00945, EC 2.1.2.1). Catalysed by glycine hydroxymethyltransferase: glyA (ACIUZZ_13555).

The pathway described above: Cyanoamino acid metabolism - Acetobacterium malicum subsp. dehalogenans
KEGG pathway amaj00460
Class: Metabolism > Metabolism of other amino acids
